# Redox homeostasis > enzymatic reactive oxygen scavenging > superoxide dismutase activities > iron superoxide dismutase (FSD)

Organism: Setaria viridis
Source: MapMan bin assignment (PLAZA 5.0)

Genes assigned to this bin (3):
- LOC117840329 (superoxide dismutase [Fe] 1, chloroplastic)
- Sevir.4G012100
- LOC117854168 (superoxide dismutase [Fe] 2, chloroplastic)

Identifier: 10.2.1.1
Parent bin: Redox homeostasis > enzymatic reactive oxygen scavenging > superoxide dismutase activities
